Organism: Salvia bowleyana
Source: MapMan bin assignment (PLAZA 5.0)

Genes assigned to this bin (1):
- SalBow5G4224

MapMan bin: Cell cycle organisation > organelle division > plastid division > peptidoglycan system > UDP-N-acetylmuramic acid pentapeptide formation > D-alanine:D-alanine ligase (DDL)
Identifier: 13.6.1.8.2.5
Parent bin: Cell cycle organisation > organelle division > plastid division > peptidoglycan system > UDP-N-acetylmuramic acid pentapeptide formation
